RNA biosynthesis > transcriptional regulation > transcription factor (BZR)
Sorghum bicolor, MapMan bin assignment (PLAZA 5.0)

Identifier: 15.5.37
Parent bin: RNA biosynthesis > transcriptional regulation

Genes assigned to this bin (8):
- LOC8058354 (protein BZR1 homolog 1)
- LOC8069915 (beta-amylase 8)
- LOC8073072 (protein BZR1 homolog 3)
- LOC8073815 (protein BZR1 homolog 4)
- LOC8080505 (protein BZR1 homolog 2)
- LOC8080598 (protein BZR1 homolog 4)
- Sobic.003G046600
- Sobic.004G102700
